Organism: Theobroma umbraticum. Proteins placed by automatic annotation (unreviewed entries).

Sub-pathway: L-phenylalanine from L-arogenate
Step 1 of 1: arogenate dehydratase (EC 4.2.1.91). Genes: LOC110411997 (A0A6J0ZTZ7), LOC110423938 (A0A6J1B422)
  L-arogenate + H(+) = L-phenylalanine + CO2 + H2O [RHEA:12536]

Sub-pathway: phenylpyruvate from prephenate
Step 1 of 1: prephenate dehydratase (EC 4.2.1.51); arogenate dehydratase (EC 4.2.1.91). Genes: LOC110412651 (A0A6J0ZW43), LOC110428805 (A0A6J1BM74)
  prephenate + H(+) = 3-phenylpyruvate + CO2 + H2O [RHEA:21648]
  L-arogenate + H(+) = L-phenylalanine + CO2 + H2O [RHEA:12536]

Not placed at a step:
Other members. Genes: LOC110428805 (A0A6J1BQ62)

Pathway: L-phenylalanine biosynthesis (amino-acid biosynthesis) in Theobroma umbraticum.
